Organism: Beta vulgaris
Source: MapMan bin assignment (PLAZA 5.0)

Genes assigned to this bin (1):
- EL10Ac6g13409

MapMan bin: Photosynthesis > photophosphorylation > cytochrome b6/f complex > assembly > CCB cytochrome b6 maturation system (system IV) > assembly factor (CCB1)
Identifier: 1.1.2.9.1.1
Parent bin: Photosynthesis > photophosphorylation > cytochrome b6/f complex > assembly > CCB cytochrome b6 maturation system (system IV)
